Glutathione metabolism in Proteus myxofaciens ATCC 19692

Class: Sulfur metabolism. Proteins placed by automatic annotation (unreviewed entries).

Member: glutathione gamma-glutamate hydrolase (EC 3.4.19.13); gamma-glutamyltransferase (EC 2.3.2.2). Genes: M983_2288 (A0A198FL79), M983_0699 (A0A198GCJ6)
  glutathione + H2O = L-cysteinylglycine + L-glutamate [RHEA:28807]
  an N-terminal (5-L-glutamyl)-[peptide] + an alpha-amino acid = 5-L-glutamyl amino acid + an N-terminal L-alpha-aminoacyl-[peptide] [RHEA:23904]
  an S-substituted glutathione + H2O = an S-substituted L-cysteinylglycine + L-glutamate [RHEA:59468]
